Pathway: Vancomycin resistance - Nocardiopsis akebiae
KEGG pathway nake01502
Organism: Nocardiopsis akebiae (Prokaryotes > Bacteria > Actinomycetota > Nocardiopsis)
Genes are placed on KEGG's reference pathway by orthology. The organism may not use every step.
Class: Human Diseases > Drug resistance: antimicrobial

Interactions and regulation (reference wiring, genes placed by orthology):
  Key: -> activation, -| inhibition, => induced expression, =| repressed expression, --- binding, -+- dissociation, ..> indirect effect, -/- lost interaction, ... state change.
  Vancomycin is linked to KGD83_27070 [vanSAc] (relation type not given)
  KGD83_27070 [vanSAc] -> KGD83_27065 [vanRAc] (phosphorylation)
  KGD83_27065 [vanRAc] => KGD83_12610 [vanY]/KGD83_04795 [vanY]

Genes:
  KGD83_27070: HAMP domain-containing histidine kinase [K18351; EC 2.7.13.3]
  KGD83_27065: response regulator transcription factor [K18352]
  KGD83_16255: D-alanine--D-alanine ligase [K01921; EC 6.3.2.4]
  KGD83_24865: D-alanine--D-alanine ligase [K01921; EC 6.3.2.4]
  KGD83_28155: D-alanine--D-alanine ligase [K01921; EC 6.3.2.4]
  KGD83_14375: D-alanine--D-alanine ligase [K01921; EC 6.3.2.4]
  KGD83_28160: alanine racemase [K01775; EC 5.1.1.1]
  alr (KGD83_05030): alanine racemase [K01775; EC 5.1.1.1]
  KGD83_17120: UDP-N-acetylmuramoyl-tripeptide--D-alanyl-D-alanine ligase [K01929; EC 6.3.2.10]
  KGD83_21160: UDP-N-acetylmuramoyl-tripeptide--D-alanyl-D-alanine ligase [K01929; EC 6.3.2.10]
  mraY (KGD83_21155): phospho-N-acetylmuramoyl-pentapeptide-transferase [K01000; EC 2.7.8.13]
  KGD83_17070: UDP-N-acetylglucosamine--N-acetylmuramyl-(pentapeptide) pyrophosphoryl-undecaprenol N-acetylglucosamine transferase [K02563; EC 2.4.1.227]
  murG (KGD83_21140): undecaprenyldiphospho-muramoylpentapeptide beta-N-acetylglucosaminyltransferase [K02563; EC 2.4.1.227]
  KGD83_12610: M15 family metallopeptidase [K07260; EC 3.4.17.14]
  KGD83_04795: D-alanyl-D-alanine carboxypeptidase family protein [K07260; EC 3.4.17.14]
